# Selenocompound metabolism - Shewanella psychropiezotolerans
KEGG pathway spsh00450
Organism: Shewanella psychropiezotolerans (Prokaryotes > Bacteria > other Gammaproteobacteria > Shewanella)
Derived from the reference map by orthology, which does not show that the pathway is active here.
Only part of this genome's gene assignments is listed here.
Class: Metabolism > Metabolism of other amino acids

[Reactions]
- L-Selenocysteine => L-Alanine + Hydrogen selenide. L-Selenocysteine + Reduced acceptor <=> Hydrogen selenide + L-Alanine + Acceptor (R03599, EC 4.4.1.16). Catalysed by cysteine desulfurase / selenocysteine lyase: FM037_05240.
- Hydrogen selenide => Selenophosphoric acid. ATP + Hydrogen selenide + H2O <=> AMP + Selenophosphoric acid + Orthophosphate (R03595, EC 2.7.9.3). Catalysed by selenide, water dikinase: selD (FM037_27000).
- Selenate => Adenylyl selenate. ATP + Selenate <=> Diphosphate + Adenylyl selenate (R04929, EC 2.7.7.4). Catalysed by sulfate adenylyltransferase subunit 1: cysN (FM037_10070); sulfate adenylyltransferase subunit 2: cysD (FM037_10065).
- L-Selenocysteine => L-Selenocystathionine. O-Phosphorylhomoserine + L-Selenocysteine <=> L-Selenocystathionine + Orthophosphate (R04944, EC 2.5.1.48). Catalysed by cystathionine gamma-synthase: metB (FM037_24250).
- L-Selenocystathionine => Selenohomocysteine. L-Selenocystathionine + H2O <=> Selenohomocysteine + Ammonia + Pyruvate (R04941, EC 4.4.1.13). Catalysed by cysteine-S-conjugate beta-lyase: FM037_12095.
- Selenohomocysteine => L-Selenomethionine. Selenohomocysteine + 5-Methyltetrahydropteroyltri-L-glutamate <=> L-Selenomethionine + Tetrahydropteroyltri-L-glutamate (R09365, EC 2.1.1.13, 2.1.1.14). Catalysed by 5-methyltetrahydrofolate--homocysteine methyltransferase: metH (FM037_04865); 5-methyltetrahydropteroyltriglutamate--homocysteine methyltransferase: metE (FM037_05840).
- L-Selenomethionine => Methaneselenol. L-Selenomethionine + H2O <=> Methaneselenol + Ammonia + 2-Oxobutanoate (R04770, EC 4.4.1.11). Catalysed by methionine-gamma-lyase: FM037_18940.
- L-Selenomethionine => Selenomethionyl-tRNA(Met). ATP + L-Selenomethionine + tRNA(Met) <=> AMP + Diphosphate + Selenomethionyl-tRNA(Met) (R04773, EC 6.1.1.10). Catalysed by methionyl-tRNA synthetase: metG (FM037_16875).
- L-Selenocysteine => L-Selenocystathionine. O-Succinyl-L-homoserine + L-Selenocysteine <=> L-Selenocystathionine + Succinate (R04946, EC 2.5.1.48). Catalysed by cystathionine gamma-synthase: metB.
- Selenate => Selenite. Selenite + H2O + Ferricytochrome c <=> Selenate + Ferrocytochrome c (R07229, EC 1.97.1.9). Catalysed by putative selenate reductase: ygfK (FM037_08595); putative selenate reductase FAD-binding subunit: ygfM (FM037_08630).
- Selenite => Hydrogen selenide. Hydrogen selenide + 3 NADP+ + 3 H2O <=> Selenite + 3 NADPH + 5 H+ (R03596, EC 1.8.1.9). Catalysed by thioredoxin reductase (NADPH): trxB (FM037_14955).
- Methylselenic acid => Methaneselenol. 2 NADPH + 2 H+ + Methylselenic acid <=> 2 NADP+ + 2 H2O + Methaneselenol (R09372, EC 1.8.1.9). Catalysed by thioredoxin reductase (NADPH): trxB.
